Myo-inositol biosynthesis in Trichosporon asahii var. asahii CBS 8904

Class: Polyol metabolism. Proteins placed by automatic annotation (unreviewed entries).

Sub-pathway: myo-inositol from D-glucose 6-phosphate
Step 1 of 2: inositol-3-phosphate synthase (EC 5.5.1.4). Genes: A1Q2_06953 (K1VHX1)
  D-glucose 6-phosphate = 1D-myo-inositol 3-phosphate [RHEA:10716]
